Pathway: Monobactam biosynthesis - Burkholderia dolosa
KEGG pathway bdl00261
Organism: Burkholderia dolosa (Prokaryotes > Bacteria > Betaproteobacteria > Burkholderia)
Genes are placed on KEGG's reference pathway by orthology. The organism may not use every step.
Class: Metabolism > Biosynthesis of other secondary metabolites

Reactions
L-4-Hydroxyphenylglycine + L-Arginine + L-Serine => Nocardicin G. 5 ATP + 3 L-4-Hydroxyphenylglycine + L-Arginine + L-Serine + H2O <=> 5 AMP + 5 Diphosphate + Nocardicin G + L-4-Hydroxyphenylglycyl-L-arginine (R10880). Catalysed by MbtH protein: AK34_1467.
L-Aspartate => 4-Phospho-L-aspartate. ATP + L-Aspartate <=> ADP + 4-Phospho-L-aspartate (R00480, EC 2.7.2.4). Catalysed by aspartate kinase: AK34_1030.
Sulfate => Adenylyl sulfate. ATP + Sulfate <=> Diphosphate + Adenylyl sulfate (R00529, EC 2.7.7.4). Catalysed by sulfate adenylyltransferase subunit 1: cysN (AK34_608); sulfate adenylyltransferase subunit 2: cysD (AK34_607).
Pyruvate + L-Aspartate 4-semialdehyde => (2S,4S)-4-Hydroxy-2,3,4,5-tetrahydrodipicolinate. L-Aspartate 4-semialdehyde + Pyruvate <=> (2S,4S)-4-Hydroxy-2,3,4,5-tetrahydrodipicolinate + H2O (R10147, EC 4.3.3.7). Catalysed by 4-hydroxy-tetrahydrodipicolinate synthase: dapA (AK34_1012), dapA (AK34_161), AK34_1708, AK34_5035, AK34_5197.
(2S,4S)-4-Hydroxy-2,3,4,5-tetrahydrodipicolinate => 2,3,4,5-Tetrahydrodipicolinate. 2,3,4,5-Tetrahydrodipicolinate + NAD+ + H2O <=> (2S,4S)-4-Hydroxy-2,3,4,5-tetrahydrodipicolinate + NADH + H+ (R04198, EC 1.17.1.8). Catalysed by 4-hydroxy-tetrahydrodipicolinate reductase: dapB (AK34_2498).
(2S,4S)-4-Hydroxy-2,3,4,5-tetrahydrodipicolinate => 2,3,4,5-Tetrahydrodipicolinate. 2,3,4,5-Tetrahydrodipicolinate + NADP+ + H2O <=> (2S,4S)-4-Hydroxy-2,3,4,5-tetrahydrodipicolinate + NADPH + H+ (R04199, EC 1.17.1.8). Catalysed by 4-hydroxy-tetrahydrodipicolinate reductase: dapB.

Other genes on the map
asd (AK34_4474): aspartate-semialdehyde dehydrogenase [K00133; EC 1.2.1.11]
